One subsystem of KBase model GCF_000147875.1, a genome-scale metabolic model of Methanolacinia petrolearia DSM 11571: 40 reactions and 23 genes.
The model file names no subsystems; reactions are grouped by the subsystem or pathway that their identifiers have in BiGG, VMH, KEGG or MetaCyc, so a group may be only a fragment of its pathway.

1. ATP:CMP phosphotransferase, EC 2.7.4.14, 2.7.4.25
   ATP + CMP + H+ <-> ADP + CDP  (cytosol)
   Genes: cmk

2. ATP:CDP phosphotransferase, EC 2.7.4.6
   ATP + CDP <-> ADP + CTP  (cytosol)
   Genes: ndk

3. 2'-Deoxyuridine 5'-triphosphate:oxydized-thioredoxin 2'-oxidoreductase, EC 1.17.4.2
   CTP + trdrd -> H2O + dCTP + trdox  (cytosol)
   Genes: nrdD and nrdD

4. ATP:dCDP phosphotransferase, EC 2.7.4.6
   ATP + dCDP <-> ADP + dCTP  (cytosol)
   Genes: ndk

5. dCTP aminohydrolase, EC 3.5.4.13
   H2O + H+ + dCTP -> NH3 + dUTP  (cytosol)
   Genes: dcd and MPET_RS03425

6. ATP:dUDP phosphotransferase, EC 2.7.4.6
   ATP + dUDP <-> ADP + dUTP  (cytosol)
   Genes: ndk

7. dUTP nucleotidohydrolase, EC 3.6.1.19, 3.6.1.23
   H2O + dUTP -> PPi + 2 H+ + dUMP  (cytosol)

8. 2'-Deoxyuridine 5'-monophosphate phosphohydrolase, EC 3.1.3.5
   H2O + dUMP -> Phosphate + Deoxyuridine  (cytosol)
   Genes: (MPET_RS05405 and MPET_RS05410) or surE

9. 5,10-Methylenetetrahydrofolate:dUMP C-methyltransferase, EC 2.1.1.45
   5-10-Methylenetetrahydrofolate + dUMP -> dTMP + Dihydrofolate  (cytosol)

10. Thymidylate 5'-phosphohydrolase, EC 3.1.3.35, 3.1.3.5
   H2O + dTMP -> Phosphate + Thymidine  (cytosol)
   Genes: MPET_RS05405 and MPET_RS05410

11. ATP:dTMP phosphotransferase, EC 2.7.4.12, 2.7.4.13, 2.7.4.9
   ATP + H+ + dTMP <-> ADP + dTDP  (cytosol)
   Genes: tmk

12. ATP:dTDP phosphotransferase, EC 2.7.4.6
   ATP + dTDP <-> ADP + TTP  (cytosol)
   Genes: ndk

13. NADPH:oxidized-thioredoxin oxidoreductase, EC 1.6.4.5, 1.8.1.9
   NADPH + H+ + trdox <-> NADP + trdrd  (cytosol)
   Genes: MPET_RS13265 and MPET_RS02640

14. 2'-Deoxyuridine 5'-triphosphate:oxydized-thioredoxin 2'-oxidoreductase, EC 1.17.4.2
   UTP + trdrd -> H2O + dUTP + trdox  (cytosol)
   Genes: nrdD and nrdD

15. UTP:ammonia ligase(ADP-forming), EC 6.3.4.2
   ATP + NH3 + UTP <-> ADP + Phosphate + CTP + 2 H+  (cytosol)
   Genes: pyrG

16. CTP aminohydrolase, EC 3.5.4.13
   H2O + CTP + H+ -> NH3 + UTP  (cytosol)
   Genes: MPET_RS03425 and dcd

17. UTP:L-glutamine amido-ligase (ADP-forming), EC 6.3.4.2
   H2O + ATP + L-Glutamine + UTP -> ADP + Phosphate + L-Glutamate + CTP + 2 H+  (cytosol)
   Genes: pyrG

18. UTP:cytidine 5'-phosphotransferase, EC 2.7.1.48
   UTP + Cytidine <-> UDP + CMP + H+  (cytosol)
   Genes: MPET_RS03270

19. ATP:UDP phosphotransferase, EC 2.7.4.6
   ATP + UDP <-> ADP + UTP  (cytosol)
   Genes: ndk

20. ATP:dCMP phosphotransferase, EC 2.7.4.14, 2.7.4.25
   ATP + H+ + dCMP <-> ADP + dCDP  (cytosol)
   Genes: cmk

21. 2'-Deoxycytidine 5'-monophosphate phosphohydrolase, EC 3.1.3.-, 3.1.3.5
   H2O + dCMP -> Phosphate + Deoxycytidine  (cytosol)
   Genes: MPET_RS05405 and MPET_RS05410

22. Cytosine aminohydrolase, EC 3.5.4.1
   H2O + H+ + Cytosine -> NH3 + Uracil  (cytosol)
   Genes: MPET_RS11345

23. uracil hydro-lyase (adding D-ribose 5-phosphate;pseudouridine-5'-phosphate-forming), EC 3.2.-.-, 4.2.1.70
   Uracil + ribose-5-phosphate -> H2O + Pseudouridine 5'-phosphate  (cytosol)
   Genes: truA

24. UMP:diphosphate phospho-alpha-D-ribosyltransferase, EC 2.4.2.9
   Uracil + PRPP -> PPi + H+ + UMP  (cytosol)
   Genes: upp

25. Uridine 5'-monophosphate phosphohydrolase, EC 3.1.3.5
   H2O + UMP -> Phosphate + Uridine  (cytosol)
   Genes: MPET_RS05405 and MPET_RS05410

26. GTP:uridine 5'-phosphotransferase, EC 2.7.1.48
   GTP + Uridine <-> GDP + H+ + UMP  (cytosol)
   Genes: MPET_RS03270

27. ATP:uridine 5'-phosphotransferase, EC 2.7.1.48
   ATP + Uridine <-> ADP + H+ + UMP  (cytosol)
   Genes: MPET_RS03270

28. ITP:uridine 5'-phosphotransferase, EC 2.7.1.48
   ITP + Uridine <-> H+ + IDP + UMP  (cytosol)
   Genes: MPET_RS03270

29. ITP:cytidine 5'-phosphotransferase, EC 2.7.1.48
   ITP + Cytidine <-> CMP + H+ + IDP  (cytosol)
   Genes: cmk

30. UDP-glucose glucophosphohydrolase, EC 3.6.1.45, 3.6.1.8, 3.6.1.9
   2 H+ + Glucose-1-phosphate + UMP -> H2O + UDP-glucose  (cytosol)

31. ATP:UMP phosphotransferase, EC 2.7.4.14, 2.7.4.22, 2.7.4.4
   ATP + H+ + UMP -> ADP + UDP  (cytosol)

32. Orotidine-5'-phosphate:diphosphate phospho-alpha-D-ribosyl-transferase, EC 2.4.2.10
   PRPP + Orotate -> PPi + H+ + Orotidylic acid  (cytosol)
   Genes: pyrE

33. orotidine-5'-phosphate carboxy-lyase (UMP-forming), EC 4.1.1.23
   H+ + Orotidylic acid -> CO2 + UMP  (cytosol)
   Genes: pyrF

34. (S)-Dihydroorotate amidohydrolase, EC 3.5.2.3
   H2O + S-Dihydroorotate <-> H+ + N-Carbamoyl-L-aspartate  (cytosol)
   Genes: MPET_RS06625

35. Cytidine-5'-monophosphate phosphohydrolase, EC 3.1.3.5, 3.1.3.91
   H2O + CMP -> Phosphate + Cytidine  (cytosol)
   Genes: MPET_RS05405 and MPET_RS05410

36. GTP:cytidine 5'-phosphotransferase, EC 2.7.1.-, 2.7.1.48
   GTP + Cytidine <-> GDP + CMP + H+  (cytosol)
   Genes: MPET_RS03270

37. ATP:cytidine 5'-phosphotransferase, EC 2.7.1.-, 2.7.1.213, 2.7.1.48
   ATP + Cytidine <-> ADP + CMP + H+  (cytosol)
   Genes: MPET_RS03270

38. 5-Methylcytosine aminohydrolase, EC 3.5.4.1
   H2O + H+ + 5-Methylcytosine -> NH3 + Thymine  (cytosol)
   Genes: MPET_RS11345

39. hydrogen-carbonate:L-glutamine amido-ligase (ADP-forming, carbamate-phosphorylating), EC 6.3.5.5
   H2O + 2 ATP + L-Glutamine + H2CO3 -> 2 ADP + Phosphate + L-Glutamate + 2 H+ + Carbamoylphosphate  (cytosol)
   Genes: carB and carA

40. Carbamoyl-phosphate:L-aspartate carbamoyltransferase, EC 2.1.3.2
   L-Aspartate + Carbamoylphosphate -> Phosphate + H+ + N-Carbamoyl-L-aspartate  (cytosol)
   Genes: pyrB or pyrI

Subsystem: Pyrimidine metabolism